(R)-mevalonate degradation in Chloroflexus aggregans DSM 9485

Class: Metabolic intermediate metabolism. Proteins placed by automatic annotation (unreviewed entries).

Sub-pathway: (S)-3-hydroxy-3-methylglutaryl-CoA from (R)-mevalonate
Step 1 of 1: hydroxymethylglutaryl-CoA reductase (EC 1.1.1.88). Genes: Cagg_1141 (B8G794)
  (R)-mevalonate + 2 NAD(+) + CoA = (3S)-3-hydroxy-3-methylglutaryl-CoA + 2 NADH + 2 H(+) [RHEA:14833]
